Galactose metabolism in Christensenella intestinihominis
Subsystem of 1851429.3 (emmamglass/ProbioticsAndWomensHealth), a genome-scale metabolic model of Christensenella intestinihominis. It holds 19 reactions and 15 genes.
The model file names no subsystems; reactions are grouped by the subsystem or pathway that their identifiers have in BiGG, VMH, KEGG or MetaCyc, so a group may be only a fragment of its pathway.
The model names genes by KEGG entries, such as jag:GJA_2345. These are probably homologs, not this organism's own genes.

1. Lactose galactohydrolase, EC 3.2.1.108
   beta-Lactose + H2O ⇌ beta D-Galactose + ALPHA-D-GLUCOSE  (cytosol)
   Genes: jag:GJA_2345 or tsa:AciPR4_1526

2. Melibiose Galactohydrolase, EC 3.2.1.22
   Melibiose + H2O ⇌ alpha-D-Galactose + ALPHA-D-GLUCOSE  (cytosol)
   Genes: cmiu:B1H56_13175 or cmiu:B1H56_14130

3. R06070, EC 3.2.1.-, 3.2.1.22
   Melitose + H2O ⇌ Sucrose + alpha-D-Galactose  (cytosol)
   Genes: cmiu:B1H56_13175 or cmiu:B1H56_14130

4. Sucrose Alpha-Glucohydrolase, EC 3.2.1.10, 3.2.1.20, 3.2.1.26
   H2O + Sucrose ⇌ D-Fructose + ALPHA-D-GLUCOSE  (cytosol)
   Genes: cmiu:B1H56_05205

5. R03634, EC 3.2.1.22
   Stachyose + H2O ⇌ Melitose + alpha-D-Galactose  (cytosol)
   Genes: cmiu:B1H56_13175 or cmiu:B1H56_14130

6. Manninotriose Galactohydrolase, EC 3.2.1.22
   Manninotriose + H2O ⇌ Galactose + Melibiose  (cytosol)
   Genes: cmiu:B1H56_13175 or cmiu:B1H56_14130

7. Galactosylglycerol Galactohydrolase, EC 3.2.1.22
   Galactosylglycerol + H2O ⇌ Glycerol + Galactose  (cytosol)
   Genes: cmiu:B1H56_13175 or cmiu:B1H56_14130

8. Melibiitol Galactohydrolase, EC 3.2.1.22
   Melibiitol + H2O ⇌ Galactose + Sorbitol  (cytosol)
   Genes: cmiu:B1H56_13175 or cmiu:B1H56_14130

9. Epimelibiose Galactohydrolase, EC 3.2.1.22
   Epimelibiose + H2O ⇌ D-Mannose + Galactose  (cytosol)
   Genes: cmiu:B1H56_13175 or cmiu:B1H56_14130

10. 3-O-Alpha-D-Galactosyl-1D-Myo-Inositol Galactohydrolase, EC 3.2.1.22
   Galactinol + H2O ⇌ Galactose + L-Inositol  (cytosol)
   Genes: cmiu:B1H56_13175 or cmiu:B1H56_14130

11. ATP:D-galactose 1-phosphotransferase, EC 2.7.1.6
   ATP + Galactose ⇌ ADP + H+ + D-Galactose 1-phosphate  (cytosol)
   Genes: cmiu:B1H56_10960

12. UDPglucose:alpha-D-galactose-1-phosphate uridylyltransferase, EC 2.7.7.12
   D-Galactose 1-phosphate + UDP-glucose ⇌ UDP-galactose + Glucose-1-phosphate  (cytosol)
   Genes: cmiu:B1H56_10955

13. 4-epimerase, EC 5.1.3.2
   UDP-glucose ⇌ UDP-galactose  (cytosol)
   Genes: byl:A4V09_01880 or cmiu:B1H56_01015 or cmiu:B1H56_00905

14. UDP-D-galactopyranose furanomutase, EC 5.4.99.9
   UDP-galactose ⇌ UDP-D-galacto-1,4-furanose  (cytosol)
   Genes: atm:ANT_29290 or gyc:GYMC61_3214

15. CTP:D-Tagatose 6-phosphate 1-phosphotransferase, EC 2.7.1.11
   D-Tagatose 6-phosphate + CTP ⇌ CDP + H+ + D-Tagatose 1,6-biphosphate  (cytosol)
   Genes: cmiu:B1H56_07930

16. D-Tagatose 1,6-Bisphosphate D-Glyceraldehyde-3-Phosphate-Lyase (Glycerone-Phosphate-Forming), EC 4.1.2.40
   D-Tagatose 1,6-biphosphate ⇌ Glycerone-phosphate + Glyceraldehyde3-phosphate  (cytosol)
   Genes: sus:Acid_1436

17. ITP:D-Tagatose 6-phosphate 1-phosphotransferase, EC 2.7.1.11
   ITP + D-Tagatose 6-phosphate ⇌ H+ + IDP + D-Tagatose 1,6-biphosphate  (cytosol)
   Genes: cmiu:B1H56_07930

18. UTP:D-Tagatose 6-phosphate 1-phosphotransferase, EC 2.7.1.11
   UTP + D-Tagatose 6-phosphate ⇌ UDP + H+ + D-Tagatose 1,6-biphosphate  (cytosol)
   Genes: cmiu:B1H56_07930

19. ATP:D-tagatose-6-phosphate 1-phosphotransferase, EC 2.7.1.11, 2.7.1.144, 2.7.1.56
   ATP + D-Tagatose 6-phosphate ⇌ ADP + H+ + D-Tagatose 1,6-biphosphate  (cytosol)
   Genes: cmiu:B1H56_07930 or cmiu:B1H56_02545